Organism: Prolixibacter bellariivorans. Proteins placed by automatic annotation (unreviewed entries).

Sub-pathway: N(2)-acetyl-L-ornithine from L-glutamate
Step 1 of 4: amino-acid N-acetyltransferase (EC 2.3.1.1); glutamate N-acetyltransferase (EC 2.3.1.35). Genes: argJ (PbJCM13498_28500, A0A5M4B2U5)
  L-glutamate + acetyl-CoA = N-acetyl-L-glutamate + CoA + H(+) [RHEA:24292]
  N(2)-acetyl-L-ornithine + L-glutamate = N-acetyl-L-glutamate + L-ornithine [RHEA:15349]
Step 2 of 4: acetylglutamate kinase (EC 2.7.2.8). Genes: argB_1 (PbJCM13498_09680, A0A5M4AVZ4), argB_2 (PbJCM13498_28470, A0A5M4B1Q2)
  N-acetyl-L-glutamate + ATP = N-acetyl-L-glutamyl 5-phosphate + ADP [RHEA:14629]
Step 3 of 4: N-acetyl-gamma-glutamyl-phosphate reductase (EC 1.2.1.38). Genes: argC (PbJCM13498_09740, A0A5M4AWZ4), argC (PbJCM13498_28490, A0A5M4B264)
  N-acetyl-L-glutamate 5-semialdehyde + phosphate + NADP(+) = N-acetyl-L-glutamyl 5-phosphate + NADPH + H(+) [RHEA:21588]
Step 4 of 4: acetylornithine transaminase (EC 2.6.1.11). Genes: argD (PbJCM13498_28480, A0A5M4B1F4)
  N(2)-acetyl-L-ornithine + 2-oxoglutarate = N-acetyl-L-glutamate 5-semialdehyde + L-glutamate [RHEA:18049]

Sub-pathway: carbamoyl phosphate from bicarbonate
Step 1 of 1: carbamoyl-phosphate synthase (glutamine-hydrolyzing) (EC 6.3.5.5). Genes: carA (PbJCM13498_09780, A0A5M4AW08)
  hydrogencarbonate + L-glutamine + 2 ATP + H2O = carbamoyl phosphate + L-glutamate + 2 ADP + phosphate + 2 H(+) [RHEA:18633]
  L-glutamine + H2O = L-glutamate + NH4(+) [RHEA:15889]

Sub-pathway: L-arginine from L-ornithine and carbamoyl phosphate
Step 3 of 3: argininosuccinate lyase (EC 4.3.2.1). Genes: argH (PbJCM13498_09440, A0A5M4AWW3)
  2-(N(omega)-L-arginino)succinate = fumarate + L-arginine [RHEA:24020]

Not placed at a step:
Member: N-succinylornithine carbamoyltransferase (EC 2.1.3.11). Genes: argF' (PbJCM13498_09690, A0A5M4AWW9)
  N(2)-succinyl-L-ornithine + carbamoyl phosphate = N(2)-succinyl-L-citrulline + phosphate + H(+) [RHEA:25884]
Other members. Genes: PbJCM13498_09750 (A0A5M4AW04), argR (PbJCM13498_09770, A0A5M4AWG2)

Pathway: L-arginine biosynthesis (amino-acid biosynthesis) in Prolixibacter bellariivorans.
